MapMan bin: Carbohydrate metabolism > nucleotide sugar biosynthesis > UDP-L-arabinose biosynthesis > salvage biosynthesis > L-arabinose kinase
Species: Oryza alta
Database: MapMan bin assignment (PLAZA 5.0)
Identifier: 3.13.7.2.1
Parent bin: Carbohydrate metabolism > nucleotide sugar biosynthesis > UDP-L-arabinose biosynthesis > salvage biosynthesis

Genes assigned to this bin (4):
GWHGAZTO016524, GWHGAZTO068281, GWHGAZTO073483, GWHGAZTO089137
